Protein lipoylation via endogenous pathway in Brenneria corticis

Class: Protein modification. Proteins placed by automatic annotation (unreviewed entries).

Sub-pathway: protein N(6)-(lipoyl)lysine from octanoyl-[acyl-carrier-protein]
Step 1 of 2: lipoyl(octanoyl) transferase (EC 2.3.1.181). Genes: lipB (DDT56_04810, A0A2U1U9D6)
  octanoyl-[ACP] + L-lysyl-[protein] = N(6)-octanoyl-L-lysyl-[protein] + holo-[ACP] + H(+) [RHEA:17665]
Step 2 of 2: lipoyl synthase (EC 2.8.1.8). Genes: lipA (DDT56_04805, A0A2U1U962)
  [[Fe-S] cluster scaffold protein carrying a second [4Fe-4S](2+) cluster] + N(6)-octanoyl-L-lysyl-[protein] + 2 oxidized [2Fe-2S]-[ferredoxin] + 2 S-adenosyl-L-methionine + 4 H(+) = [[Fe-S] cluster scaffold protein] + N(6)-[(R)-dihydrolipoyl]-L-lysyl-[protein] + 4 Fe(3+) + 2 hydrogen sulfide + 2 5'-deoxyadenosine + 2 L-methionine + 2 reduced [2Fe-2S]-[ferredoxin] [RHEA:16585]
